Glycine cleavage in Caulobacter vibrioides CB15

Genome GCF_000006905.1 (Alphaproteobacteria); 5 of 5 orthologous groups present.

- GcvP1, Glycine cleavage system protein P (pyridoxal-binding), N-terminal domain (COG0403; EC 1.4.4.2): CC_RS17500 (WP_010921182.1, 448 aa)
- GcvP2, Glycine cleavage system protein P (pyridoxal-binding), C-terminal domain (COG1003; EC 1.4.4.2): CC_RS17495 (WP_015923258.1, 526 aa)
- GcvT, Glycine cleavage system protein T (aminomethyltransferase) (COG0404; EC 2.1.2.10): CC_RS17510 (WP_010921184.1, 375 aa)
- GcvH, Glycine cleavage system protein H (lipoate-binding) (COG0509): CC_RS17505 (WP_010921183.1, 121 aa)
- Lpd, Dihydrolipoyl dehydrogenase (COG1249; EC 1.8.1.4): CC_RS01770 (WP_024265532.1, 466 aa), CC_RS09045 (WP_010919599.1, 466 aa), CC_RS12010 (WP_010920161.1, 466 aa)
